Oxidative phosphorylation in Streptomyces piniterrae

Class: Energy metabolism. Proteins placed by automatic annotation (unreviewed entries).

Member: cytochrome-c oxidase (EC 7.1.1.9). Genes: ctaD (FCH28_29515, A0A4U0MUT7), ctaD (FCH28_20580, A0A4U0NAH3), ctaD (FCH28_09390, A0A4U0NMB6)
  4 Fe(II)-[cytochrome c] + O2 + 8 H(+)(in) = 4 Fe(III)-[cytochrome c] + 2 H2O + 4 H(+)(out) [RHEA:11436]
